Seed development

Organism: Pinus taeda
Source: Plant Reactome R-PTA-9623902; GO: seed development (GO:0048316)

Inferred computationally, by protein orthology, from the curated rice pathway; names of forms and residue numbers follow that pathway's proteins.

Part of: Reproductive structure development
Sub-pathways:
- Regulatory network of nutrient accumulation
- Regulation of seed size

Participating genes (sub-pathways included) (109): PITA_000000599-RA, PITA_000000601-RA, PITA_000002065-RA, PITA_000002681-RA, PITA_000003490-RA, PITA_000003491-RA, PITA_000003882-RA, PITA_000004156-RA, PITA_000004267-RA, PITA_000004728-RA, PITA_000004730-RA, PITA_000005513-RA, PITA_000005637-RA, PITA_000005995-RA, PITA_000006000-RA, PITA_000008428-RA, PITA_000008896-RA, PITA_000008901-RA, PITA_000009195-RA, PITA_000009823-RA, PITA_000011042-RA, PITA_000011643-RA, PITA_000011908-RA, PITA_000011909-RA, PITA_000012344-RA, PITA_000012975-RA, PITA_000013100-RA, PITA_000013281-RA, PITA_000013282-RA, PITA_000013893-RA, PITA_000014634-RA, PITA_000014799-RA, PITA_000015659-RA, PITA_000015776-RA, PITA_000015971-RA, PITA_000015972-RA, PITA_000015991-RA, PITA_000016262-RA, PITA_000016970-RA, PITA_000016972-RA, PITA_000018409-RA, PITA_000018560-RA, PITA_000019878-RA, PITA_000020329-RA, PITA_000020741-RA, PITA_000021859-RA, PITA_000022060-RA, PITA_000022924-RA, PITA_000023110-RA, PITA_000023298-RA, PITA_000023314-RA, PITA_000023549-RA, PITA_000023688-RA, PITA_000023912-RA, PITA_000024726-RA, PITA_000024873-RA, PITA_000024886-RA, PITA_000025142-RA, PITA_000026776-RA, PITA_000028237-RA, PITA_000028701-RA, PITA_000029231-RA, PITA_000031545-RA, PITA_000033319-RA, PITA_000033331-RA, PITA_000033561-RA, PITA_000034459-RA, PITA_000034923-RA, PITA_000035748-RA, PITA_000037345-RA, PITA_000037996-RA, PITA_000038221-RA, PITA_000038323-RA, PITA_000038490-RA, PITA_000039402-RA, PITA_000043034-RA, PITA_000044196-RA, PITA_000044653-RA, PITA_000046447-RA, PITA_000046860-RA, PITA_000049159-RA, PITA_000050743-RA, PITA_000051834-RA, PITA_000055063-RA, PITA_000056085-RA, PITA_000058771-RA, PITA_000060294-RA, PITA_000060674-RA, PITA_000060930-RA, PITA_000061614-RA, PITA_000063673-RA, PITA_000064570-RA, PITA_000065619-RA, PITA_000068406-RA, PITA_000073300-RA, PITA_000074544-RA, PITA_000075724-RA, PITA_000080002-RA, PITA_000080447-RA, PITA_000081379-RA, PITA_000082551-RA, PITA_000086385-RA, PITA_000086415-RA, PITA_000088430-RA, PITA_000088547-RA, PITA_000090725-RA, PITA_000092792-RA, PITA_000095567-RA, PITA_000096274-RA